Cell wall biosynthesis in Ralstonia insidiosa FC1138
Subsystem of AGORA2 Ralstonia insidiosa FC1138, a genome-scale metabolic model of Ralstonia insidiosa FC1138, version 2.01. It holds 44 reactions and 23 genes.

- 45 D-alanine + 45 ATP + Prenol-45n teichoic acid -> 45 AMP + 45 H2O + 45 Diphosphate + Prenol-45n teichoic acid-alanine substituted in the cytosol. D-alanine-polyphosphoribitol ligase, encoded by ACS15_RS19740 and unknown genes.
- Ethanolamine -> Acetaldehyde + Ammonium in the cytosol. Ethanolamine ammonia-lyase (EC 4.3.1.7), encoded by ACS15_RS21025 or ACS15_RS21020.
- Acetyl-CoA + D-Glucosamine 1-phosphate -> N-Acetyl-D-glucosamine 1-phosphate + CoA + H+ in the cytosol. glucosamine-1-phosphate N-acetyltransferase (EC 2.3.1.157), encoded by ACS15_RS00410 and ACS15_RS00410.
- ATP + Ammonium + Undecaprenyl-diphospho-N-acetylmuramoyl-(N-acetylglucosamine)-L-alanyl-D-glutamyl-L-lysyl-D-alanyl-D-alanine -> ADP + H+ + phosphate + Undecaprenyl-diphospho-N-acetylmuramoyl-(N-acetylglucosamine)-L-alanyl-D-glutaminyl-L-lysyl-D-alanyl-D-alanine in the cytosol. glutamine synthetase (uaaAgld) (EC 6.3.1.2), encoded by ACS15_RS09990.
- 3-hydroxyadipyl-CoA + NAD+ -> 2 H+ + NADH + 3-Oxoadipyl-CoA in the cytosol. 3-hydroxybutyryl-CoA dehydrogenase (EC 1.1.1.157), no gene assigned.
- Glycerol 3-phosphate + fa6coa,Iso-C16:0 CoA Isohexadecanoyl-CoA <-> 1-hexadecanoyl-sn-glycerol 3-phosphate + CoA in the cytosol. Hexadecanoyl(palmitoyl)-glycerol-3-phosphate O-acyltransferase, encoded by ACS15_RS11120 and ACS15_RS13520.
- D-Glucosamine 1-phosphate <-> D-Glucosamine 6-phosphate in the cytosol. phosphoglucosamine mutase (EC 5.4.2.10), encoded by ACS15_RS06160.
- Prenol-45n teichoic acid + 45 UDPglucose <-> 45 H+ + Prenol-45n teichoic acid-glucose substituted + 45 UDP in the cytosol. Polyglycerol-phosphate alpha-glucosyltransferase, encoded by ACS15_RS03700.
- Glycerol 3-phosphate + Stearoyl-CoA (n-C18:0CoA) -> 1-octadecanoyl-sn-glycerol 3-phosphate + CoA in the cytosol. Stearoyl-glycerol-3-phosphate O-acyltransferase, encoded by ACS15_RS13520 and ACS15_RS11120.
- Glycerol 3-phosphate + Tetradecanoyl-CoA (n-C14:0CoA) <-> 1-tetradecanoyl-sn-glycerol 3-phosphate + CoA in the cytosol. Tetradecanoyl-CoA(myristoyl)-glycerol-3-phosphate O-acyltransferase, encoded by ACS15_RS13520 and ACS15_RS11120.
- dTDP-4-dehydro-6-deoxy-alpha-D-glucose(2-) -> dTDP-4-dehydro-6-deoxy-L-mannose(2-) in the cytosol. DTDP-4-Dehydrorhamnose 3, 5-Epimerase (EC 5.1.3.13), encoded by ACS15_RS24075 or ACS15_RS27810.
- Myristoyllipoteichoic acid (n=24), linked, unsubstituted + 24 UDPglucose <-> 24 H+ + Myristoyllipoteichoic acid (n=24), linked, glucose substituted + 24 UDP in the cytosol. Myristoyl-lipoteichoic acid synthesis n=24 linked glucose substituted, encoded by ACS15_RS03700.
- Palmitoyllipoteichoic acid (n=24), linked, unsubstituted + 24 UDPglucose <-> 24 H+ + Palmitoyllipoteichoic acid (n=24), linked, glucose substituted + 24 UDP in the cytosol. Palmitoyl-lipoteichoic acid synthesis n=24 linked glucose substituted, encoded by ACS15_RS03700.
- Stearoyllipoteichoic acid (n=24), linked, unsubstituted + 24 UDPglucose <-> 24 H+ + Stearoyllipoteichoic acid (n=24), linked, glucose substituted + 24 UDP in the cytosol. Stearoyl-lipoteichoic acsd synthesis n=24 linked glucose substituted, encoded by ACS15_RS03700.
- Anteisopentadecanoyllipoteichoic acid (n=24), linked, unsubstituted + 24 UDPglucose <-> Anteisopentadecanoyllipoteichoic acid (n=24), linked, glucose substituted + 24 H+ + 24 UDP in the cytosol. Anteisopentadecanoyl-lipoteichoic acid synthesis n=24 linked glucose substituted, encoded by ACS15_RS03700.
- Anteisoheptadecanoyllipoteichoic acid (n=24), linked, unsubstituted + 24 UDPglucose <-> Anteisoheptadecanoyllipoteichoic acid (n=24), linked, glucose substituted + 24 H+ + 24 UDP in the cytosol. Anteisoheptadecanoyl-lipoteichoic acid synthesis n=24 linked glucose substituted, encoded by ACS15_RS03700.
- Isotetradecanoyllipoteichoic acid (n=24), linked, unsubstituted + 24 UDPglucose <-> 24 H+ + Isotetradecanoyllipoteichoic acid (n=24), linked, glucose substituted + 24 UDP in the cytosol. Isotetradecanoyl-lipoteichoic acid synthesis n=24 linked glucose substituted, encoded by ACS15_RS03700.
- Isopentadecanoyllipoteichoic acid (n=24), linked, unsubstituted + 24 UDPglucose <-> 24 H+ + Isopentadecanoyllipoteichoic acid (n=24), linked, glucose substituted + 24 UDP in the cytosol. Isopentadecanoyl-lipoteichoic acid synthesis n=24 linked glucose substituted, encoded by ACS15_RS03700.
- Isohexadecanoyllipoteichoic acid (n=24), linked, unsubstituted + 24 UDPglucose <-> 24 H+ + Isohexadecanoyllipoteichoic acid (n=24), linked, glucose substituted + 24 UDP in the cytosol. Isohexadecanoyl-lipoteichoic acid synthesis n=24 linked glucose substituted, encoded by ACS15_RS03700.
- Isoheptadecanoyllipoteichoic acid (n=24), linked, unsubstituted + 24 UDPglucose <-> 24 H+ + Isoheptadecanoyllipoteichoic acid (n=24), linked, glucose substituted + 24 UDP in the cytosol. Isoheptadecanoyl-lipoteichoic acid synthesis n=24 linked glucose substituted, encoded by ACS15_RS03700.
- Myristoyllipoteichoic acid (n=24), linked, unsubstituted + 24 UDP-N-acetyl-alpha-D-glucosamine(2-) <-> 24 H+ + Myristoyllipoteichoic acid (n=24), linked, N-acetyl-D-glucosamine + 24 UDP in the cytosol. myristoyl-lipoteichoic acid synthesis (n=24), linked, N-acetylglucosamine substituted (EC 2.7.8.-), encoded by ACS15_RS03615.
- Palmitoyllipoteichoic acid (n=24), linked, unsubstituted + 24 UDP-N-acetyl-alpha-D-glucosamine(2-) <-> 24 H+ + Palmitoyllipoteichoic acid (n=24), linked, N-acetyl-D-glucosamine + 24 UDP in the cytosol. palmitoyl-lipoteichoic acid synthesis (n=24), linked, N-acetylglucosamine substituted (EC 2.7.8.-), encoded by ACS15_RS03615.
- Stearoyllipoteichoic acid (n=24), linked, unsubstituted + 24 UDP-N-acetyl-alpha-D-glucosamine(2-) <-> 24 H+ + Stearoyllipoteichoic acid (n=24), linked, N-acetyl-D-glucosamine + 24 UDP in the cytosol. stearoyl-lipoteichoic acid synthesis (n=24), linked, N-acetylglucosamine substituted (EC 2.7.8.-), encoded by ACS15_RS03615.
- Anteisopentadecanoyllipoteichoic acid (n=24), linked, unsubstituted + 24 UDP-N-acetyl-alpha-D-glucosamine(2-) <-> Anteisopentadecanoyllipoteichoic acid (n=24), linked, N-acetyl-D-glucosamine + 24 H+ + 24 UDP in the cytosol. anteisopentadecanoyl-lipoteichoic acid synthesis (n=24), linked, N-acetylglucosamine substituted (EC 2.7.8.-), encoded by ACS15_RS03615.
- Anteisoheptadecanoyllipoteichoic acid (n=24), linked, unsubstituted + 24 UDP-N-acetyl-alpha-D-glucosamine(2-) <-> Anteisoheptadecanoyllipoteichoic acid (n=24), linked, N-acetyl-D-glucosamine + 24 H+ + 24 UDP in the cytosol. anteisoheptadecanoyl-lipoteichoic acid synthesis (n=24), linked, N-acetylglucosamine substituted (EC 2.7.8.-), encoded by ACS15_RS03615.
- Isotetradecanoyllipoteichoic acid (n=24), linked, unsubstituted + 24 UDP-N-acetyl-alpha-D-glucosamine(2-) <-> 24 H+ + Isotetradecanoyllipoteichoic acid (n=24), linked, N-acetyl-D-glucosamine + 24 UDP in the cytosol. isotetradecanoyl-lipoteichoic acid synthesis (n=24), linked, N-acetylglucosamine substituted (EC 2.7.8.-), encoded by ACS15_RS03615.
- Isopentadecanoyllipoteichoic acid (n=24), linked, unsubstituted + 24 UDP-N-acetyl-alpha-D-glucosamine(2-) <-> 24 H+ + Isopentadecanoyllipoteichoic acid (n=24), linked, N-acetyl-D-glucosamine + 24 UDP in the cytosol. isopentadecanoyl-lipoteichoic acid synthesis (n=24), linked, N-acetylglucosamine substituted (EC 2.7.8.-), encoded by ACS15_RS03615.
- Isohexadecanoyllipoteichoic acid (n=24), linked, unsubstituted + 24 UDP-N-acetyl-alpha-D-glucosamine(2-) <-> 24 H+ + Isohexadecanoyllipoteichoic acid (n=24), linked, N-acetyl-D-glucosamine + 24 UDP in the cytosol. isohexadecanoyl-lipoteichoic acid synthesis (n=24), linked, N-acetylglucosamine substituted (EC 2.7.8.-), encoded by ACS15_RS03615.
- Isoheptadecanoyllipoteichoic acid (n=24), linked, unsubstituted + 24 UDP-N-acetyl-alpha-D-glucosamine(2-) <-> 24 H+ + Isoheptadecanoyllipoteichoic acid (n=24), linked, N-acetyl-D-glucosamine + 24 UDP in the cytosol. isoheptadecanoyl-lipoteichoic acid synthesis (n=24), linked, N-acetylglucosamine substituted (EC 2.7.8.-), encoded by ACS15_RS03615.
- H+ + NADPH + UDP-N-acetyl-3-O-(1-carboxyvinyl)-D-glucosamine -> NADP+ + UDP-N-acetylmuramate in the cytosol. UDP-N-acetylenolpyruvoylglucosamine reductase (EC 1.1.1.158), encoded by ACS15_RS13540.
- L-alanine + ATP + UDP-N-acetylmuramate -> ADP + H+ + phosphate + UDP-N-acetylmuramoyl-L-alanine in the cytosol. UDP-N-acetylmuramoyl-L-alanine synthetase (EC 6.3.2.8), encoded by ACS15_RS14935.
- ATP + D-Glutamate + UDP-N-acetylmuramoyl-L-alanine -> ADP + H+ + phosphate + UDP-N-acetylmuramoyl-L-alanyl-D-glutamate in the cytosol. UDP-N-acetylmuramoyl-L-alanyl-D-glutamate synthetase (EC 6.3.2.9), encoded by ACS15_RS14950.
- meso-2,6-Diaminoheptanedioate + ATP + UDP-N-acetylmuramoyl-L-alanyl-D-glutamate -> ADP + H+ + phosphate + UDP-N-acetylmuramoyl-L-alanyl-D-gamma-glutamyl-meso-2,6-diaminopimelate in the cytosol. UDP-N-acetylmuramoyl-L-alanyl-D-glutamyl-meso-2,6-diaminopimelate synthetase (EC 6.3.2.13), encoded by ACS15_RS14965.
- D-Alanyl-D-alanine + ATP + UDP-N-acetylmuramoyl-L-alanyl-D-gamma-glutamyl-meso-2,6-diaminopimelate -> ADP + H+ + phosphate + UDP-N-acetylmuramoyl-L-alanyl-D-glutamyl-meso-2,6-diaminopimeloyl-D-alanyl-D-alanine in the cytosol. UDP-N-acetylmuramoyl-L-alanyl-D-glutamyl-meso-2,6-diaminopimeloyl-D-alanyl-D-alanine synthetase (EC 6.3.2.15), no gene assigned.
- Undecaprenyl phosphate + UDP-N-acetylmuramoyl-L-alanyl-D-glutamyl-meso-2,6-diaminopimeloyl-D-alanyl-D-alanine -> Undecaprenyl-diphospho-N-acetylmuramoyl-L-alanyl-D-glutamyl-meso-2,6-diaminopimeloyl-D-alanyl-D-alanine + UMP in the cytosol. phospho-N-acetylmuramoyl-pentapeptide-transferase (meso-2,6-diaminopimelate) (EC 2.7.8.13), encoded by ACS15_RS14955.
- UDP-N-acetyl-alpha-D-glucosamine(2-) + Undecaprenyl-diphospho-N-acetylmuramoyl-L-alanyl-D-glutamyl-meso-2,6-diaminopimeloyl-D-alanyl-D-alanine -> H+ + Undecaprenyl-diphospho-N-acetylmuramoyl-(N-acetylglucosamine)-L-ala-D-glu-meso-2,6-diaminopimeloyl-D-ala-D-ala + UDP in the cytosol. UDP-N-acetylglucosamine-N-acetylmuramyl-(pentapeptide)pyrophosphoryl-undecaprenol N-acetylglucosamine transferase (EC 2.4.1.227), encoded by ACS15_RS14940.
- ATP + Ammonium + Undecaprenyl-diphospho-N-acetylmuramoyl-(N-acetylglucosamine)-L-ala-D-glu-meso-2,6-diaminopimeloyl-D-ala-D-ala -> ADP + H+ + phosphate + Undecaprenyl-diphospho-N-acetylmuramoyl-(N-acetylglucosamine)-L-alanyl-D-glutaminyl-meso-2,6-diaminopimeloyl-D-alanyl-D-alanine in the cytosol. glutamine synthetase (uaagmda) (EC 6.3.1.2), encoded by ACS15_RS09990.
- Peptidoglycan polymer (n-1 subunits) + H+ + Undecaprenyl-diphospho-N-acetylmuramoyl-(N-acetylglucosamine)-L-ala-D-glu-meso-2,6-diaminopimeloyl-D-ala-D-ala -> Peptidoglycan polymer (n subunits) + CO2 + Undecaprenyl diphosphate in the cytosol. Peptidoglycan subunit synthesis, encoded by ACS15_RS15900.
- H2O + Undecaprenyl diphosphate -> H+ + phosphate + Undecaprenyl phosphate in the cytosol. undecaprenyl-diphosphatase (EC 3.6.1.27), encoded by ACS15_RS08515 or ACS15_RS14210 or ACS15_RS03785.
- UDP-N-acetyl-alpha-D-glucosamine(2-) + Undecaprenyl phosphate -> UMP + Undecaprenyl diphospho N-acetyl-glucosamine in the cytosol. UDP-N-acetylglucosamine:undecaprenylphosphate N-acetylglucosamine -1-phosphate transferase (EC 2.7.8.33), encoded by ACS15_RS03615.
- UDP-N-acetylmuramoyl-L-alanyl-gamma-D-glutamyl-L-lysyl-D-alanyl-D-alanine + Undecaprenyl phosphate -> Undecaprenyl-diphospho-N-acetylmuramoyl-L-alanyl-gamma-D-glutamyl-L-lysyl-D-alanyl-D-alanine + UMP in the cytosol. phospho-N-acetylmuramoyl-pentapeptide-transferase (gamma-glutamate) (EC 2.7.8.13), encoded by ACS15_RS14955.
- Undecaprenyl-diphospho-N-acetylmuramoyl-L-alanyl-gamma-D-glutamyl-L-lysyl-D-alanyl-D-alanine + UDP-N-acetyl-alpha-D-glucosamine(2-) -> H+ + Undecaprenyl-diphospho-N-acetylmuramoyl-(N-acetylglucosamine)-L-alanyl-gamma-D-glutamyl-L-lysyl-D-alanyl-D-alanine + UDP in the cytosol. UDP-N-acetylglucosamine-N-acetylmuramyl-(pentapeptide)pyrophosphoryl-undecaprenol N-acetylglucosamine transferase (EC 2.4.1.227), encoded by ACS15_RS14940.
- ATP + Ammonium + Undecaprenyl-diphospho-N-acetylmuramoyl-(N-acetylglucosamine)-L-alanyl-gamma-D-glutamyl-L-lysyl-D-alanyl-D-alanine -> ADP + H+ + phosphate + Undecaprenyl-diphospho-N-acetylmuramoyl-(N-acetylglucosamine)-L-alanyl-D-isoglutaminyl-L-lysyl-D-alanyl-D-alanine in the cytosol. glutamine synthetase (uaaGgla) (EC 6.3.1.2), encoded by ACS15_RS09990.
- Farnesyl diphosphate + 8 Isopentenyl diphosphate -> 8 Diphosphate + Undecaprenyl diphosphate in the cytosol. Undecaprenyl diphosphate synthase (EC 2.5.1.31), encoded by ACS15_RS09195.

Genes: ACS15_RS03615, ACS15_RS19740, ACS15_RS21025, ACS15_RS21020, ACS15_RS00410, ACS15_RS09990, ACS15_RS11120, ACS15_RS13520, ACS15_RS14955, ACS15_RS15900, ACS15_RS06160, ACS15_RS03700, ACS15_RS24075, ACS15_RS27810, ACS15_RS14965, ACS15_RS14940, ACS15_RS14950, ACS15_RS14935, ACS15_RS13540, ACS15_RS08515, ACS15_RS14210, ACS15_RS03785, ACS15_RS09195